N(7)-methylguanine-tRNA biosynthesis in Sediminicola luteus

Class: tRNA modification. Proteins placed by automatic annotation (unreviewed entries).

Member: tRNA (guanine(46)-N(7))-methyltransferase (EC 2.1.1.33). Genes: trmB (B7P33_15520, A0A2A4G2R4)
  guanosine(46) in tRNA + S-adenosyl-L-methionine = N(7)-methylguanosine(46) in tRNA + S-adenosyl-L-homocysteine [RHEA:42708]
